UDP-N-acetyl-alpha-D-glucosamine biosynthesis in Streptomyces ipomoeae 91-03

Class: Nucleotide-sugar biosynthesis. Proteins placed by automatic annotation (unreviewed entries).

Sub-pathway: UDP-N-acetyl-alpha-D-glucosamine from N-acetyl-alpha-D-glucosamine 1-phosphate
Step 1 of 1: UDP-N-acetylglucosamine diphosphorylase (EC 2.7.7.23); glucosamine-1-phosphate N-acetyltransferase (EC 2.3.1.157). Genes: glmU (STRIP9103_03792, L1L929)
  N-acetyl-alpha-D-glucosamine 1-phosphate + UTP + H(+) = UDP-N-acetyl-alpha-D-glucosamine + diphosphate [RHEA:13509]
  alpha-D-glucosamine 1-phosphate + acetyl-CoA = N-acetyl-alpha-D-glucosamine 1-phosphate + CoA + H(+) [RHEA:13725]
